# Chlorocyclohexane and chlorobenzene degradation - Gibbsiella quercinecans
KEGG pathway gqu00361
Organism: Gibbsiella quercinecans (Prokaryotes > Bacteria > Enterobacteria > Gibbsiella)
Projected from a reference pathway through KEGG orthologs, so not all of it need apply to this organism.
Class: Metabolism > Xenobiotics biodegradation and metabolism

Reactions
  2,5-Dichloro-carboxymethylenebut-2-en-4-olide => 2,5-Dichloro-4-oxohex-2-enedioate. 2,5-Dichloro-carboxymethylenebut-2-en-4-olide + H2O <=> 2,5-Dichloro-4-oxohex-2-enedioate (R06835, EC 3.1.1.45). Catalysed by carboxymethylenebutenolidase: AWC35_10325, AWC35_20755.
  Chloroacetic acid => Glycolate. Chloroacetic acid + H2O <=> Glycolate + Hydrochloric acid (R05287, EC 3.8.1.2). Catalysed by 2-haloacid dehalogenase: AWC35_03895.
  cis-2-Chloro-4-carboxymethylenebut-2-en-1,4-olide => 2-Chloromaleylacetate. cis-2-Chloro-4-carboxymethylenebut-2-en-1,4-olide + H2O <=> 2-Chloromaleylacetate (R05511, EC 3.1.1.45). Catalysed by carboxymethylenebutenolidase: AWC35_10325, AWC35_20755.
  trans-4-Carboxymethylenebut-2-en-4-olide => 2-Maleylacetate. trans-4-Carboxymethylenebut-2-en-4-olide + H2O <=> 2-Maleylacetate (R06838, EC 3.1.1.45). Catalysed by carboxymethylenebutenolidase: AWC35_10325, AWC35_20755.
  cis-4-Carboxymethylenebut-2-en-4-olide => 2-Maleylacetate. cis-4-Carboxymethylenebut-2-en-4-olide + H2O <=> 2-Maleylacetate (R03893, EC 3.1.1.45). Catalysed by carboxymethylenebutenolidase: AWC35_10325, AWC35_20755.
  Protoanemonin => cis-Acetylacrylate. Protoanemonin + H2O <=> cis-Acetylacrylate (R05510, EC 3.1.1.45). Catalysed by carboxymethylenebutenolidase: AWC35_10325, AWC35_20755.
  2,3,5-Trichlorodienelactone => 2,3,5-Trichloromaleylacetate. 2,3,5-Trichlorodienelactone + H2O <=> 2,3,5-Trichloromaleylacetate (R09136, EC 3.1.1.45). Catalysed by carboxymethylenebutenolidase: AWC35_10325, AWC35_20755.
